Alginate biosynthesis in Gynuella sunshinyii YC6258

Class: Glycan biosynthesis. Proteins placed by automatic annotation (unreviewed entries).

Member: GDP-mannose 6-dehydrogenase (EC 1.1.1.132). Genes: YC6258_00963 (A0A0C5VI13)
  GDP-alpha-D-mannose + 2 NAD(+) + H2O = GDP-alpha-D-mannuronate + 2 NADH + 3 H(+) [RHEA:21728]
Other members. Genes: YC6258_00970 (A0A0C5V0C4), YC6258_00972 (A0A0C5VEN0), YC6258_00971 (A0A0C5VFQ5), YC6258_00969 (A0A0C5VRX1)
